Chromatin organisation > histone chaperone activities > FACT histone chaperone complex
Brassica rapa, MapMan bin assignment (PLAZA 5.0)

Identifier: 12.2.2
Parent bin: Chromatin organisation > histone chaperone activities
Child terms with annotated genes: Chromatin organisation > histone chaperone activities > FACT histone chaperone complex > component SPT16 (2); Chromatin organisation > histone chaperone activities > FACT histone chaperone complex > component SSRP (2)

Chromatin organisation > histone chaperone activities > FACT histone chaperone complex > component SPT16 (2):
- BraA09t38416Z
- BraA03t12104Z

Chromatin organisation > histone chaperone activities > FACT histone chaperone complex > component SSRP (2):
BraA02t08601Z, BraA06t26956Z
